Phosphotransferase system (PTS) - Neisseria macacae
KEGG pathway nmb02060
Organism: Neisseria macacae (Prokaryotes > Bacteria > Betaproteobacteria > Neisseria)
Derived from the reference map by orthology, which does not show that the pathway is active here.
Class: Environmental Information Processing > Membrane transport

The phosphoenolpyruvate (PEP)-dependent phosphotransferase system (PTS) is a major mechanism used by bacteria for uptake of carbohydrates, particularly hexoses, hexitols, and disaccharides, where the source of energy is from PEP. The PTS consists of two general components, enzyme I (EI) and histidine phosphocarrier protein (HPr), and of membrane-bound sugar specific permeases (enzymes II). Each enzyme II (EII) complex consists of one or two hydrophobic integral membrane domains (domains C and D) and two hydrophilic domains (domains A and B). EII complexes may exist as distinct proteins or as a single multidomain protein. The PTS catalyzes the uptake of carbohydrates and their conversion into their respective phosphoesters during transport. There are four successive phosphoryl transfers in the PTS. Initial autophosphorylation of EI, using PEP as a substrate, is followed by transfer of the phosphoryl group from EI to HPr. EIIA catalyzes the self-phosphoryl transfer from HPr after which the phosphoryl group is transferred to histidine or cysteine residues of EIIB. The sugar is transported through the membrane-bound EIIC and is phosphorylated by the appropriate sugar-specific EIIB.

[Interactions and regulation (reference wiring, genes placed by orthology)]
ptsP activates MON40_00525 [ptsH] by phosphorylation.
MON40_00525 [ptsH] activates MON40_00530 [manXa] by phosphorylation.
MON40_00530 [manXa] is linked to D-Mannose 6-phosphate (relation type not given).
D-Mannose is linked to MON40_00530 [manXa] (relation type not given).
Nitrogen is linked to ptsN (relation type not given).

[Genes]
ptsP (MON40_00520): phosphoenolpyruvate--protein phosphotransferase [K08483; EC 2.7.3.9]
MON40_00525: phosphocarrier protein HPr [K02784]
MON40_00530: PTS sugar transporter subunit IIA [K02793; EC 2.7.1.191]
ptsN (MON40_10200): PTS IIA-like nitrogen regulatory protein PtsN [K02806; EC 2.7.1.-]

[Compounds on the reference map, across all species]
Pyruvate; D-Glucose; Ascorbate; Phosphoenolpyruvate; Sucrose; D-Glucose 6-phosphate; D-Fructose; D-Galactose; N-Acetyl-D-glucosamine; D-Mannose; Cellobiose; Maltose; Lactose; D-Mannose 6-phosphate; D-Glucosamine; D-Glucosamine 6-phosphate; D-Fructose 1,6-bisphosphate; N-Acetyl-D-glucosamine 6-phosphate; Mannitol; D-Mannitol 1-phosphate; alpha,alpha'-Trehalose 6-phosphate; Nitrogen; D-Sorbitol; alpha,alpha-Trehalose; D-Fructose 1-phosphate; Sorbitol 6-phosphate; D-Galactose 6-phosphate; N-Acetyl-D-galactosamine; Salicin; Sorbose; Chitobiose; Galactitol; D-Glucoside; D-Galactosamine; N-Acetylmuramate; Sorbose 1-phosphate; Maltose 6'-phosphate; 2-Amino-2-deoxy-D-gluconate; 6-Phospho-beta-D-glucosyl-(1,4)-D-glucose; Lactose 6'-phosphate; Arbutin; Arbutin 6-phosphate; Salicin 6-phosphate; Galactitol 1-phosphate; N-Acetyl-D-galactosamine 6-phosphate; D-Galactosamine 6-phosphate; 2-O-(alpha-D-Mannosyl)-D-glycerate; L-Ascorbate 6-phosphate; Fructoselysine; Fructoselysine 6-phosphate; Sucrose 6-phosphate; N-Acetylmuramic acid 6-phosphate; 2-O-(6-Phospho-alpha-mannosyl)-D-glycerate; D-Glucosaminate-6-phosphate; Glucoselysine; Glucoselysine-6-phosphate; N,N'-Diacetylchitobiose 6'-phosphate

[Related pathways]
Fructose and mannose metabolism
